Organism: Clostridium homopropionicum DSM 5847. Proteins placed by automatic annotation (unreviewed entries).

Sub-pathway: L-histidine from 5-phospho-alpha-D-ribose 1-diphosphate
Step 1 of 9: ATP phosphoribosyltransferase (EC 2.4.2.17). Genes: hisG (CLHOM_20480, A0A0L6ZAY8)
  1-(5-phospho-beta-D-ribosyl)-ATP + diphosphate = 5-phospho-alpha-D-ribose 1-diphosphate + ATP [RHEA:18473]
Step 2 of 9: phosphoribosyl-ATP diphosphatase (EC 3.6.1.31). Genes: hisE (CLHOM_20400, A0A0L6ZAE8)
  1-(5-phospho-beta-D-ribosyl)-ATP + H2O = 1-(5-phospho-beta-D-ribosyl)-5'-AMP + diphosphate + H(+) [RHEA:22828]
Step 3 of 9: phosphoribosyl-AMP cyclohydrolase (EC 3.5.4.19); phosphoribosyl-ATP diphosphatase (EC 3.6.1.31). Genes: hisI (CLHOM_20410, A0A0L6ZAE6)
  1-(5-phospho-beta-D-ribosyl)-5'-AMP + H2O = 1-(5-phospho-beta-D-ribosyl)-5-[(5-phospho-beta-D-ribosylamino)methylideneamino]imidazole-4-carboxamide [RHEA:20049]
  1-(5-phospho-beta-D-ribosyl)-ATP + H2O = 1-(5-phospho-beta-D-ribosyl)-5'-AMP + diphosphate + H(+) [RHEA:22828]
Step 4 of 9: 1-(5-phosphoribosyl)-5-[(5-phosphoribosylamino)methylideneamino]imidazole-4-carboxamide isomerase (EC 5.3.1.16). Genes: hisA (CLHOM_20440, A0A0L6ZAF5)
  1-(5-phospho-beta-D-ribosyl)-5-[(5-phospho-beta-D-ribosylamino)methylideneamino]imidazole-4-carboxamide = 5-[(5-phospho-1-deoxy-D-ribulos-1-ylimino)methylamino]-1-(5-phospho-beta-D-ribosyl)imidazole-4-carboxamide [RHEA:15469]
Step 5 of 9: imidazole glycerol-phosphate synthase (EC 4.3.2.10). Genes: hisF (CLHOM_20420, A0A0L6ZAF6)
  5-[(5-phospho-1-deoxy-D-ribulos-1-ylimino)methylamino]-1-(5-phospho-beta-D-ribosyl)imidazole-4-carboxamide + L-glutamine = D-erythro-1-(imidazol-4-yl)glycerol 3-phosphate + 5-amino-1-(5-phospho-beta-D-ribosyl)imidazole-4-carboxamide + L-glutamate + H(+) [RHEA:24793]
Step 5 of 9: imidazole glycerol-phosphate synthase (EC 4.3.2.10); glutaminase (EC 3.5.1.2). Genes: hisH1 (CLHOM_20450, A0A0L6ZAF3)
  5-[(5-phospho-1-deoxy-D-ribulos-1-ylimino)methylamino]-1-(5-phospho-beta-D-ribosyl)imidazole-4-carboxamide + L-glutamine = D-erythro-1-(imidazol-4-yl)glycerol 3-phosphate + 5-amino-1-(5-phospho-beta-D-ribosyl)imidazole-4-carboxamide + L-glutamate + H(+) [RHEA:24793]
  L-glutamine + H2O = L-glutamate + NH4(+) [RHEA:15889]
Step 6 of 9: imidazoleglycerol-phosphate dehydratase (EC 4.2.1.19). Genes: hisB (CLHOM_20460, A0A0L6ZAF2)
  D-erythro-1-(imidazol-4-yl)glycerol 3-phosphate = 3-(imidazol-4-yl)-2-oxopropyl phosphate + H2O [RHEA:11040]
Step 7 of 9: histidinol-phosphate transaminase (EC 2.6.1.9). Genes: hisC (CLHOM_20430, A0A0L6ZAY3)
  L-histidinol phosphate + 2-oxoglutarate = 3-(imidazol-4-yl)-2-oxopropyl phosphate + L-glutamate [RHEA:23744]
Step 8 of 9: histidinol-phosphatase (EC 3.1.3.15). Genes: hisK (CLHOM_04250, A0A0L6ZE97)
  L-histidinol phosphate + H2O = L-histidinol + phosphate [RHEA:14465]
Step 9 of 9: histidinol dehydrogenase (EC 1.1.1.23). Genes: hisD (CLHOM_20470, A0A0L6ZAG2)
  L-histidinol + 2 NAD(+) + H2O = L-histidine + 2 NADH + 3 H(+) [RHEA:20641]

Not placed at a step:
Other members. Genes: hisZ (CLHOM_20490, A0A0L6ZAG0)

Pathway: L-histidine biosynthesis (amino-acid biosynthesis) in Clostridium homopropionicum DSM 5847.
